Amino acids and related molecules in Acetobacter senegalensis 108B
Subsystem of EMBL GEMs Acetobacter senegalensis 108B, a genome-scale metabolic model of Acetobacter senegalensis 108B. It holds 3 reactions and 3 genes.
The model file names no subsystems; reactions are grouped by the subsystem or pathway that their identifiers have in BiGG, VMH, KEGG or MetaCyc, so a group may be only a fragment of its pathway.

- Reduced glutathione + H2O <-> Cys-Gly + L-Glutamate in the extracellular space. Gamma glutamyltransferase (EC 3.4.19, 3.4.19.13), encoded by WP_099048296.1.
- L-Glutamate + 3-(Imidazol-4-yl)-2-oxopropyl phosphate -> 2-Oxoglutarate + H+ + L-Histidinol phosphate in the cytosol. Histidinol phosphate transaminase (EC 2.6.1.9), encoded by hisH [WP_035382532_1].
- Carbamoyl phosphate + L Ornithine <-> L-Citrulline + H+ + Phosphate in the cytosol. Ornithine carbamoyltransferase (EC 2.1.3.3), encoded by argF [WP_058987014_1].